A KEGG organism pathway
Organism: Pogoniulus pusillus (red-fronted tinkerbird) (Eukaryotes > Animals > Birds > other Telluraves)
The steps and any description are KEGG's general ones. This genome's genes are matched to them by orthology.
Only part of this genome's gene assignments is listed here.

Reaction sequence 1 (genes listed for only part of it)
(1) trans,trans-Farnesyl diphosphate => Presqualene diphosphate. 2 trans,trans-Farnesyl diphosphate <=> Diphosphate + Presqualene diphosphate (R00702, EC 2.5.1.21). Catalysed by farnesyl-diphosphate farnesyltransferase: FDFT1 (135177042).
(2) Presqualene diphosphate => Squalene. Presqualene diphosphate + NADPH + H+ <=> Diphosphate + Squalene + NADP+ (R02872, EC 2.5.1.21). Catalysed by farnesyl-diphosphate farnesyltransferase: FDFT1.
(3) Squalene => (S)-2,3-Epoxysqualene. Squalene + Oxygen + [Reduced NADPH---hemoprotein reductase] <=> (S)-2,3-Epoxysqualene + [Oxidized NADPH---hemoprotein reductase] + H2O (R02874, EC 1.14.14.17). Catalysed by squalene monooxygenase: SQLE (135181258).
(4) (S)-2,3-Epoxysqualene <=> Lanosterol (R03199, EC 5.4.99.7). Catalysed by lanosterol synthase: LSS (135184575).
(5) Lanosterol => 4,4-Dimethyl-5alpha-cholesta-8,14,24-trien-3beta-ol. Lanosterol + 3 [Reduced NADPH---hemoprotein reductase] + 3 Oxygen <=> 4,4-Dimethyl-5alpha-cholesta-8,14,24-trien-3beta-ol + Formate + 3 [Oxidized NADPH---hemoprotein reductase] + 4 H2O (R05640, EC 1.14.14.154). Catalysed by sterol 14alpha-demethylase: 135187887.
(6) 4,4-Dimethyl-5alpha-cholesta-8,14,24-trien-3beta-ol => 14-Demethyllanosterol. 14-Demethyllanosterol + NADP+ <=> 4,4-Dimethyl-5alpha-cholesta-8,14,24-trien-3beta-ol + NADPH + H+ (R05639, EC 1.3.1.70). Catalysed by Delta14-sterol reductase (lamin-B receptor): LBR (135186665).
(7) 14-Demethyllanosterol => 4alpha-Methylzymosterol-4-carboxylate. 14-Demethyllanosterol + 6 Ferrocytochrome b5 + 3 Oxygen + 6 H+ <=> 4alpha-Methylzymosterol-4-carboxylate + 6 Ferricytochrome b5 + 4 H2O (R07509, EC 1.14.18.9). Catalysed by methylsterol monooxygenase: MSMO1 (135178169).
(8) 4alpha-Methylzymosterol-4-carboxylate => 3-Keto-4-methylzymosterol. 4alpha-Methylzymosterol-4-carboxylate + NADP+ <=> 3-Keto-4-methylzymosterol + NADPH + H+ + CO2 (R07494, EC 1.1.1.170). Catalysed by sterol-4alpha-carboxylate 3-dehydrogenase (decarboxylating): NSDHL (135183940).
(9) 3-Keto-4-methylzymosterol => 4alpha-Methylzymosterol. 3-Keto-4-methylzymosterol + NADPH + H+ <=> 4alpha-Methylzymosterol + NADP+ (R07495, EC 1.1.1.270). Catalysed by 17beta-estradiol 17-dehydrogenase / 3beta-hydroxysteroid 3-dehydrogenase: HSD17B7 (135177348).
(10) 4alpha-Methylzymosterol => 4alpha-Carboxy-5alpha-cholesta-8,24-dien-3beta-ol. 4alpha-Methylzymosterol + 6 Ferrocytochrome b5 + 3 Oxygen + 6 H+ <=> 4alpha-Carboxy-5alpha-cholesta-8,24-dien-3beta-ol + 6 Ferricytochrome b5 + 4 H2O (R12403, EC 1.14.18.9). Catalysed by methylsterol monooxygenase: MSMO1.
(11) 4alpha-Carboxy-5alpha-cholesta-8,24-dien-3beta-ol => Zymosterone. 4alpha-Carboxy-5alpha-cholesta-8,24-dien-3beta-ol + NADP+ <=> Zymosterone + NADPH + H+ + CO2 (R12404, EC 1.1.1.170). Catalysed by sterol-4alpha-carboxylate 3-dehydrogenase (decarboxylating): NSDHL.
(12) Zymosterone => Zymosterol. Zymosterone + NADPH + H+ <=> Zymosterol + NADP+ (R12405, EC 1.1.1.270). Catalysed by 17beta-estradiol 17-dehydrogenase / 3beta-hydroxysteroid 3-dehydrogenase: HSD17B7.
(13) Zymosterol <=> 5alpha-Cholest-8-en-3beta-ol. Zymosterol + NADPH + H+ <=> 5alpha-Cholest-8-en-3beta-ol + NADP+ (R07498, EC 1.3.1.72). Catalysed by Delta24-sterol reductase: DHCR24 (135177244).
(14) 5alpha-Cholest-8-en-3beta-ol => Lathosterol. Reaction R03353.
(15) Lathosterol => 7-Dehydrocholesterol. Lathosterol + 2 Ferrocytochrome b5 + Oxygen + 2 H+ <=> 7-Dehydrocholesterol + 2 Ferricytochrome b5 + 2 H2O (R07215, EC 1.14.19.20). Catalysed by Delta7-sterol 5-desaturase: SC5D (135191195).
(16) 7-Dehydrocholesterol => Cholesterol. Cholesterol + NAD+ <=> 7-Dehydrocholesterol + NADH + H+ (R01451, EC 1.3.1.21). Catalysed by 7-dehydrocholesterol reductase: DHCR7 (135185883). Alternatively: Cholesterol + NADP+ <=> 7-Dehydrocholesterol + NADPH + H+ (R01456, EC 1.3.1.21). Catalysed by 7-dehydrocholesterol reductase: DHCR7.

Further reactions
- Obtusifoliol => 4alpha-Methyl-5alpha-ergosta-8,14,24(28)-trien-3beta-ol. Obtusifoliol + 3 [Reduced NADPH---hemoprotein reductase] + 3 Oxygen <=> 4alpha-Methyl-5alpha-ergosta-8,14,24(28)-trien-3beta-ol + Formate + 3 [Oxidized NADPH---hemoprotein reductase] + 4 H2O (R05731, EC 1.14.14.154). Catalysed by sterol 14alpha-demethylase: 135187887.
- Delta7-Avenasterol => 5-Dehydroavenasterol. Delta7-Avenasterol + 2 Ferrocytochrome b5 + Oxygen + 2 H+ <=> 5-Dehydroavenasterol + 2 Ferricytochrome b5 + 2 H2O (R07486, EC 1.14.19.20). Catalysed by Delta7-sterol 5-desaturase: SC5D.
- 5-Dehydroavenasterol <=> Isofucosterol (R07487, EC 1.3.1.21). Catalysed by 7-dehydrocholesterol reductase: DHCR7.
- Isofucosterol => beta-Sitosterol. Isofucosterol + NADPH + H+ <=> beta-Sitosterol + NADP+ (R07488, EC 1.3.1.-). Catalysed by Delta24-sterol reductase: DHCR24.
- Episterol => 5-Dehydroepisterol. Episterol + 2 Ferrocytochrome b5 + Oxygen + 2 H+ <=> 5-Dehydroepisterol + 2 Ferricytochrome b5 + 2 H2O (R07491, EC 1.14.19.20). Catalysed by Delta7-sterol 5-desaturase: SC5D.
- 5-Dehydroepisterol <=> 24-Methylenecholesterol (R07492, EC 1.3.1.21). Catalysed by 7-dehydrocholesterol reductase: DHCR7.
- 24-Methylenecholesterol => Campesterol. 24-Methylenecholesterol + NADPH + H+ <=> Campesterol + NADP+ (R07493, EC 1.3.1.-). Catalysed by Delta24-sterol reductase: DHCR24.
- Episterol => 5,7,24(28)-Ergostatrienol. Episterol + 2 Ferrocytochrome b5 + Oxygen + 2 H+ <=> 5,7,24(28)-Ergostatrienol + 2 Ferricytochrome b5 + 2 H2O (R07505). Catalysed by Delta7-sterol 5-desaturase: SC5D.
- 24-Methylenecholesterol => 24-epi-Campesterol. 24-Methylenecholesterol + NADPH + H+ <=> 24-epi-Campesterol + NADP+ (R11096, EC 1.3.1.-). Catalysed by Delta24-sterol reductase: DHCR24.
- Lanosterol <=> 24,25-Dihydrolanosterol. Lanosterol + NADPH + H+ <=> 24,25-Dihydrolanosterol + NADP+ (R03689, EC 1.3.1.72). Catalysed by Delta24-sterol reductase: DHCR24.
- Lanosterol => 4,4-Dimethyl-5alpha-cholesta-8,14,24-trien-3beta-ol. Lanosterol + 6 Reduced ferredoxin + 6 H+ + 3 Oxygen <=> 4,4-Dimethyl-5alpha-cholesta-8,14,24-trien-3beta-ol + Formate + 6 Oxidized ferredoxin + 4 H2O (R12323, EC 1.14.15.36). Catalysed by sterol 14alpha-demethylase: 135187887.
- 14-Demethyllanosterol <=> 4,4-Dimethyl-5alpha-cholesta-8-en-3beta-ol. 14-Demethyllanosterol + NADPH + H+ <=> 4,4-Dimethyl-5alpha-cholesta-8-en-3beta-ol + NADP+ (R07499, EC 1.3.1.72). Catalysed by Delta24-sterol reductase: DHCR24.
- 7-Dehydrodesmosterol <=> 7-Dehydrocholesterol. 7-Dehydrodesmosterol + NADPH + H+ <=> 7-Dehydrocholesterol + NADP+ (R07507, EC 1.3.1.72). Catalysed by Delta24-sterol reductase: DHCR24.
- Lathosterol <=> 5alpha-Cholesta-7,24-dien-3beta-ol. Lathosterol + NADP+ <=> 5alpha-Cholesta-7,24-dien-3beta-ol + NADPH + H+ (R05703, EC 1.3.1.72). Catalysed by Delta24-sterol reductase: DHCR24.
- Cholesterol <=> Desmosterol. Cholesterol + NADP+ <=> Desmosterol + H+ + NADPH (R01457, EC 1.3.1.72). Catalysed by Delta24-sterol reductase: DHCR24.
- Cholesterol <=> Cholesterol ester. Acyl-CoA + Cholesterol <=> CoA + Cholesterol ester (R01461, EC 2.3.1.26). Catalysed by sterol O-acyltransferase: SOAT1 (135177738).
- Cholesterol ester => Cholesterol. Cholesterol ester + H2O <=> Cholesterol + Fatty acid (R01462, EC 3.1.1.13). Catalysed by lysosomal acid lipase/cholesteryl ester hydrolase: LIPA (135176100), 135176489; bile salt-stimulated lipase: CEL (135190035).
- Calcidiol => Secalciferol. Calcidiol + 2 Reduced adrenal ferredoxin + 2 H+ + Oxygen <=> Secalciferol + 2 Oxidized adrenal ferredoxin + H2O (R09516, EC 1.14.15.16). Catalysed by vitamin D3 24-hydroxylase: 135188418.
- Calcitriol => Calcitetrol. Calcitriol + 2 Reduced adrenal ferredoxin + 2 H+ + Oxygen <=> Calcitetrol + 2 Oxidized adrenal ferredoxin + H2O (R09515, EC 1.14.15.16). Catalysed by vitamin D3 24-hydroxylase: 135188418.

This pathway is Steroid biosynthesis - Pogoniulus pusillus (red-fronted tinkerbird).
KEGG pathway ppus00100
Class: Metabolism > Lipid metabolism
